Tyrosine metabolism - Corynebacterium atypicum
KEGG pathway cax00350
Organism: Corynebacterium atypicum (Prokaryotes > Bacteria > Actinomycetota > Corynebacterium)
The steps and any description are KEGG's general ones. This genome's genes are matched to them by orthology.
Class: Metabolism > Amino acid metabolism

[Reactions]
- L-Tyrosine <=> 3-(4-Hydroxyphenyl)pyruvate. L-Tyrosine + 2-Oxoglutarate <=> 3-(4-Hydroxyphenyl)pyruvate + L-Glutamate (R00734, EC 2.6.1.9). Catalysed by histidinol-phosphate aminotransferase: CATYP_00485.
- 2-Hydroxy-5-carboxymethylmuconate semialdehyde <=> 5-Carboxymethyl-2-hydroxymuconate. 2-Hydroxy-5-carboxymethylmuconate semialdehyde + NAD+ + H2O <=> 5-Carboxymethyl-2-hydroxymuconate + NADH + H+ (R04418, EC 1.2.1.60). Catalysed by 5-carboxymethyl-2-hydroxymuconic-semialdehyde dehydrogenase: CATYP_02960.
- 2,5-Dihydroxybenzoate => Maleylpyruvate. 2,5-Dihydroxybenzoate + Oxygen <=> Maleylpyruvate (R02656, EC 1.13.11.4). Catalysed by gentisate 1,2-dioxygenase: CATYP_03510.
- Maleylpyruvate <=> 3-Fumarylpyruvate (R03868, EC 5.2.1.4). Catalysed by maleylpyruvate isomerase: CATYP_03500.
- 3-Fumarylpyruvate => Pyruvate + Fumarate. 3-Fumarylpyruvate + H2O <=> Fumarate + Pyruvate (R01085, EC 3.7.1.5). Catalysed by acylpyruvate hydrolase: CATYP_03505.
- 2-Hydroxyhepta-2,4-dienedioate => 2,4-Dihydroxyhept-2-enedioate. 2-Hydroxyhepta-2,4-dienedioate + H2O <=> 2,4-Dihydroxyhept-2-enedioate (R06897, EC 4.2.1.-). Catalysed by 2-oxo-hept-3-ene-1,7-dioate hydratase: CATYP_02970.
- 2,4-Dihydroxyhept-2-enedioate => Succinate semialdehyde. Succinate semialdehyde + Pyruvate <=> 2,4-Dihydroxyhept-2-enedioate (R01647, EC 4.1.2.52). Catalysed by 4-hydroxy-2-oxoheptanedioate aldolase: CATYP_02975.
- Succinate semialdehyde => Succinate. Succinate semialdehyde + NAD+ + H2O <=> Succinate + NADH + H+ (R00713, EC 1.2.1.16). Catalysed by succinate-semialdehyde dehydrogenase / glutarate-semialdehyde dehydrogenase: gabD2 (CATYP_00230), CATYP_02980, CATYP_07045.
- Succinate semialdehyde => Succinate. Succinate semialdehyde + NADP+ + H2O <=> Succinate + NADPH + H+ (R00714, EC 1.2.1.16, 1.2.1.79). Catalysed by succinate-semialdehyde dehydrogenase / glutarate-semialdehyde dehydrogenase: gabD2, CATYP_02980, CATYP_07045.
- 2-Oxohept-3-enedioate => 2,4-Dihydroxyhept-2-enedioate. 2-Oxohept-3-enedioate + H2O <=> 2,4-Dihydroxyhept-2-enedioate (R04132, EC 4.2.1.-). Catalysed by 2-oxo-hept-3-ene-1,7-dioate hydratase: CATYP_02970.
